One subsystem of AGORA2 Bacteroides uniformis ERR1022412, a genome-scale metabolic model of Bacteroides uniformis ERR1022412, version 2.01: 15 reactions and 18 genes.

- D-Fructose 1-phosphate <=> Dihydroxyacetone phosphate + D-Glyceraldehyde in the cytosol. D-Fructose 1-Phosphate D-Glyceraldehyde-3-Phosphate-Lyase (EC 4.1.2.13), encoded by ERR1022412.contigs.RAST.CDS.3416.
- L-Rhamnulose 1-phosphate <=> Dihydroxyacetone phosphate + (S)-lactaldehyde in the cytosol. Rhamnulose-1-phosphate aldolase (EC 4.1.2.19), encoded by ERR1022412.contigs.RAST.CDS.1366.
- L-fucose <=> L-fuculose in the cytosol. L-fucose isomerase (EC 5.3.1.25), encoded by ERR1022412.contigs.RAST.CDS.40.
- ATP + D-Mannose => ADP + proton + D-Mannose 6-phosphate in the cytosol. Hexokinase (D-Mannose:ATP) (EC 2.7.1.1, 2.7.1.7), no gene assigned.
- D-Mannose 6-phosphate <=> D-Fructose 6-phosphate in the cytosol. Mannose-6-Phosphate Isomerase (EC 5.3.1.8), encoded by ERR1022412.contigs.RAST.CDS.3311 or ERR1022412.contigs.RAST.CDS.2408.
- D-Mannose 1-phosphate <=> D-Mannose 6-phosphate in the cytosol. Phosphomannomutase (EC 5.4.2.8), encoded by ERR1022412.contigs.RAST.CDS.4342.
- GDP + proton + D-Mannose 1-phosphate => GDP-alpha-D-mannose(2-) + hydrogenphosphate in the cytosol. Mannose-1-Phosphate Guanylyltransferase (GDP) (EC 2.7.7.22), encoded by ERR1022412.contigs.RAST.CDS.1286.
- GDP-alpha-D-mannose(2-) => GDP-4-dehydro-6-deoxy-alpha-D-mannose(2-) + Water in the cytosol. GDP-D-Mannose Dehydratase (EC 4.2.1.47), encoded by ERR1022412.contigs.RAST.CDS.827 or ERR1022412.contigs.RAST.CDS.3085.
- GDP-4-dehydro-6-deoxy-alpha-D-mannose(2-) + proton + Nicotinamide adenine dinucleotide phosphate - reduced => GDP-L-fucose(2-) + Nicotinamide adenine dinucleotide phosphate in the cytosol. GDP-L-Fucose Synthase (EC 1.1.1.271), encoded by ERR1022412.contigs.RAST.CDS.828 or ERR1022412.contigs.RAST.CDS.3087.
- Water + mannotriose (beta-1,4) <=> D-Galactose + Melibiose in the cytosol. Alpha-galactosidase (EC 3.2.1.22), encoded by ERR1022412.contigs.RAST.CDS.2241 or ERR1022412.contigs.RAST.CDS.1484.
- D-Psicose <=> D-Fructose in the cytosol. D-psicose 3-epimerase, no gene assigned.
- ATP + D-Fructose => ADP + D-Fructose 6-phosphate + proton in the cytosol. Hexokinase (D-Fructose:ATP) (EC 2.7.1.1, 2.7.1.4), encoded by ERR1022412.contigs.RAST.CDS.1004 or ERR1022412.contigs.RAST.CDS.1148.
- D-glucose <=> D-Fructose in the cytosol. xylose isomerase (EC 5.3.1.5), encoded by ERR1022412.contigs.RAST.CDS.3926.
- L-Rhamnose <=> L-Rhamnulose in the cytosol. L-rhamnose isomerase (EC 5.3.1.14), encoded by ERR1022412.contigs.RAST.CDS.1364.
- ATP + L-Rhamnulose => ADP + proton + L-Rhamnulose 1-phosphate in the cytosol. rhamnulokinase (EC 2.7.1.5), encoded by ERR1022412.contigs.RAST.CDS.1363.

Subsystem: Fructose and mannose metabolism